Glycolysis in Roseovarius tolerans

Class: Carbohydrate degradation. Proteins placed by automatic annotation (unreviewed entries).

Sub-pathway: D-glyceraldehyde 3-phosphate and glycerone phosphate from D-glucose
Step 2 of 4: glucose-6-phosphate isomerase (EC 5.3.1.9). Genes: pgi (ROTO_17880, A0A0L6CVA1)
  alpha-D-glucose 6-phosphate = beta-D-fructose 6-phosphate [RHEA:11816]

Sub-pathway: D-glyceraldehyde 3-phosphate from glycerone phosphate
Step 1 of 1: triose-phosphate isomerase (EC 5.3.1.1). Genes: tpiA (ROTO_15070, A0A0L6CW48)
  D-glyceraldehyde 3-phosphate = dihydroxyacetone phosphate [RHEA:18585]

Sub-pathway: pyruvate from D-glyceraldehyde 3-phosphate
Step 2 of 5: phosphoglycerate kinase (EC 2.7.2.3). Genes: pgk (ROTO_06740, A0A0L6CYH8)
  (2R)-3-phosphoglycerate + ATP = (2R)-3-phospho-glyceroyl phosphate + ADP [RHEA:14801]
Step 3 of 5: phosphoglycerate mutase (2,3-diphosphoglycerate-dependent) (EC 5.4.2.11); phosphoglycerate mutase (2,3-diphosphoglycerate-independent) (EC 5.4.2.12). Genes: gpmI (ROTO_00660, A0A0L6CZL9)
  (2R)-2-phosphoglycerate = (2R)-3-phosphoglycerate [RHEA:15901]
Step 4 of 5: phosphopyruvate hydratase (EC 4.2.1.11). Genes: eno (ROTO_17900, A0A0L6CV95)
  (2R)-2-phosphoglycerate = phosphoenolpyruvate + H2O [RHEA:10164]
Step 5 of 5: pyruvate kinase (EC 2.7.1.40). Genes: ttuE (ROTO_07170, A0A0L6CY35)
  pyruvate + ATP = phosphoenolpyruvate + ADP + H(+) [RHEA:18157]

Not placed at a step:
Other members. Genes: fda (ROTO_06750, A0A0L6CYP8)
